Organism: Populus trichocarpa
Source: PlantGSEA

Genes (1):
- Potri.018G110800

Gene list: KEGG_APOLIPOPROTEIN_D_AND_LIPOCALIN_FAMILY_PROTEIN
apolipoprotein D and lipocalin family protein
